Pyrimidine metabolism - Malassezia globosa
KEGG pathway mgl00240
Organism: Malassezia globosa (Eukaryotes > Fungi > Basidiomycetes > Malasseziomycetes)
Projected from a reference pathway through KEGG orthologs, so not all of it need apply to this organism.
Class: Metabolism > Nucleotide metabolism

## Pyrimidine deoxyribonucleotide biosynthesis, UDP => dTTP (module M00938, complete in this genome)
(1) UDP => dUDP. dUDP + Thioredoxin disulfide + H2O <=> Thioredoxin + UDP (R02018, EC 1.17.4.1). Catalysed by ribonucleoside-diphosphate reductase subunit M1: MGL_1749; ribonucleoside-diphosphate reductase subunit M2: MGL_1758.
(2) dUDP <=> dUTP. ATP + dUDP <=> ADP + dUTP (R02331, EC 2.7.4.6). Catalysed by nucleoside-diphosphate kinase: MGL_0082, MGL_0723.
(3) dUTP => dUMP. dUTP + H2O <=> dUMP + Diphosphate (R02100, EC 3.6.1.23). Catalysed by dUTP diphosphatase: MGL_3997.
(4) dUMP => dTMP. dUMP + 5,10-Methylenetetrahydrofolate <=> Dihydrofolate + dTMP (R02101, EC 2.1.1.45). Catalysed by thymidylate synthase: MGL_2153.
(5) dTMP => dTDP. ATP + dTMP <=> ADP + dTDP (R02094, EC 2.7.4.9). Catalysed by dTMP kinase: MGL_2203.
(6) dTDP <=> dTTP. ATP + dTDP <=> ADP + dTTP (R02093, EC 2.7.4.6). Catalysed by nucleoside-diphosphate kinase: MGL_0082, MGL_0723.

## Pyrimidine ribonucleotide biosynthesis, UMP => UDP/UTP,CDP/CTP (module M00052, complete in this genome)
(1) UMP <=> UDP. ATP + UMP <=> ADP + UDP (R00158, EC 2.7.4.14). Catalysed by UMP-CMP kinase: MGL_3976.
(2) UDP <=> UTP. ATP + UDP <=> ADP + UTP (R00156, EC 2.7.4.6). Catalysed by nucleoside-diphosphate kinase: MGL_0082, MGL_0723.
(3) UTP => CTP. ATP + UTP + Ammonia <=> ADP + Orthophosphate + CTP (R00571, EC 6.3.4.2). Catalysed by CTP synthase: MGL_3450. Alternatively: ATP + UTP + L-Glutamine + H2O <=> ADP + Orthophosphate + CTP + L-Glutamate (R00573, EC 6.3.4.2). Catalysed by CTP synthase: MGL_3450.
(4) CTP <=> CDP. ATP + CDP <=> ADP + CTP (R00570, EC 2.7.4.6). Catalysed by nucleoside-diphosphate kinase: MGL_0082, MGL_0723.

## Deoxyribonucleotide biosynthesis, ADP/GDP/CDP/UDP => dATP/dGTP/dCTP/dUTP (module M00053, complete in this genome)
(1) ADP => dADP. dADP + Thioredoxin disulfide + H2O <=> Thioredoxin + ADP (R02017, EC 1.17.4.1). Catalysed by ribonucleoside-diphosphate reductase subunit M1: MGL_1749; ribonucleoside-diphosphate reductase subunit M2: MGL_1758.
(2) dADP => dATP. ATP + dADP <=> ADP + dATP (R01137, EC 2.7.4.6). Catalysed by nucleoside-diphosphate kinase: MGL_0082, MGL_0723.
(3) New starting compound: GDP => dGDP. dGDP + Thioredoxin disulfide + H2O <=> GDP + Thioredoxin (R02019, EC 1.17.4.1). Catalysed by ribonucleoside-diphosphate reductase subunit M1: MGL_1749; ribonucleoside-diphosphate reductase subunit M2: MGL_1758.
(4) dGDP => dGTP. ATP + dGDP <=> ADP + dGTP (R01857, EC 2.7.4.6). Catalysed by nucleoside-diphosphate kinase: MGL_0082, MGL_0723.
(5) New starting compound: CDP => dCDP. dCDP + Thioredoxin disulfide + H2O <=> Thioredoxin + CDP (R02024, EC 1.17.4.1). Catalysed by ribonucleoside-diphosphate reductase subunit M1: MGL_1749; ribonucleoside-diphosphate reductase subunit M2: MGL_1758.
(6) dCDP <=> dCTP. ATP + dCDP <=> ADP + dCTP (R02326, EC 2.7.4.6). Catalysed by nucleoside-diphosphate kinase: MGL_0082, MGL_0723.
(7) New starting compound: UDP => dUDP. Reaction R02018 (MGL_1749, MGL_1758), as in step 1 of module M00938.
(8) dUDP <=> dUTP. Reaction R02331 (MGL_0082, MGL_0723), as in step 2 of module M00938.

## De novo pyrimidine biosynthesis, glutamine (+ PRPP) => UMP (module M00051, partly present)
(1) L-Glutamine => Carbamoyl phosphate. 2 ATP + L-Glutamine + HCO3- + H2O <=> 2 ADP + Orthophosphate + L-Glutamate + Carbamoyl phosphate (R00575, EC 6.3.5.5). Catalysed by carbamoyl-phosphate synthase large subunit: MGL_1974; carbamoyl-phosphate synthase small subunit: MGL_1700; carbamoyl-phosphate synthase / aspartate carbamoyltransferase: MGL_1489.
(2) Carbamoyl phosphate => N-Carbamoyl-L-aspartate. Carbamoyl phosphate + L-Aspartate <=> Orthophosphate + N-Carbamoyl-L-aspartate (R01397, EC 2.1.3.2). Catalysed by carbamoyl-phosphate synthase / aspartate carbamoyltransferase: MGL_1489.
(3) N-Carbamoyl-L-aspartate <=> (S)-Dihydroorotate. (S)-Dihydroorotate + H2O <=> N-Carbamoyl-L-aspartate (R01993, EC 3.5.2.3). Catalysed by dihydroorotase: MGL_0262.
(4) (S)-Dihydroorotate <=> Orotate. (S)-Dihydroorotate + Quinone <=> Orotate + Hydroquinone (R01868, EC 1.3.5.2). Catalysed by dihydroorotate dehydrogenase: MGL_2878.
(5) Orotate + 5-Phospho-alpha-D-ribose 1-diphosphate <=> Orotidine 5'-phosphate. Reaction R01870. No gene is listed for this step.
(6) Orotidine 5'-phosphate => UMP. Reaction R00965. No gene is listed for this step.

## Further reactions
  3-Oxopropanoate => 3-Hydroxypropanoate. 3-Hydroxypropanoate + NADP+ <=> 3-Oxopropanoate + NADPH + H+ (R09289, EC 1.1.1.-). Catalysed by 3-hydroxy acid dehydrogenase / malonic semialdehyde reductase: MGL_0186.
  Uracil => UMP. UMP + Diphosphate <=> Uracil + 5-Phospho-alpha-D-ribose 1-diphosphate (R00966, EC 2.4.2.9). Catalysed by uracil phosphoribosyltransferase: MGL_0479.
  UMP => Uridine. UMP + H2O <=> Uridine + Orthophosphate (R00963, EC 3.1.3.5). Catalysed by 5'-nucleotidase: MGL_0509.
  Uridine => UMP. ATP + Uridine <=> ADP + UMP (R00964, EC 2.7.1.48). Catalysed by uridine kinase: MGL_1854.
  Uracil <=> Pseudouridine 5'-phosphate. Uracil + D-Ribose 5-phosphate <=> Pseudouridine 5'-phosphate + H2O (R01055, EC 4.2.1.70). Catalysed by pseudouridylate synthase / pseudouridine kinase: MGL_0689.
  Uridine => UMP. UTP + Uridine <=> UDP + UMP (R00967). Catalysed by uridine kinase: MGL_1854.
  Uridine => UMP. GTP + Uridine <=> GDP + UMP (R00968, EC 2.7.1.48). Catalysed by uridine kinase: MGL_1854.
  Uridine => UMP. ITP + Uridine <=> IDP + UMP (R00970). Catalysed by uridine kinase: MGL_1854.
  Uridine => UMP. dGTP + Uridine <=> dGDP + UMP (R01880). Catalysed by uridine kinase: MGL_1854.
  Uridine => UMP. dTTP + Uridine <=> dTDP + UMP (R02097). Catalysed by uridine kinase: MGL_1854.
  Uridine => UMP. dCTP + Uridine <=> dCDP + UMP (R02327). Catalysed by uridine kinase: MGL_1854.
  Uridine => UMP. dUTP + Uridine <=> dUDP + UMP (R02332). Catalysed by uridine kinase: MGL_1854.
  UDP => UMP. UDP + H2O <=> UMP + Orthophosphate (R00155, EC 3.6.1.5). Catalysed by Golgi apyrase: MGL_2670.
  dUMP => dUDP. ATP + dUMP <=> ADP + dUDP (R02098, EC 2.7.4.9). Catalysed by dTMP kinase: MGL_2203.
  dUMP => Deoxyuridine. dUMP + H2O <=> Deoxyuridine + Orthophosphate (R02102, EC 3.1.3.5). Catalysed by 5'-nucleotidase: MGL_0509.
  dTMP => Thymidine. dTMP + H2O <=> Thymidine + Orthophosphate (R01569, EC 3.1.3.5). Catalysed by 5'-nucleotidase: MGL_0509.
  dTDP => dTMP. dTDP + H2O <=> dTMP + Orthophosphate (R02092, EC 3.6.1.5). Catalysed by Golgi apyrase: MGL_2670.
  dTTP => dTDP. dTTP + H2O <=> dTDP + Orthophosphate (R02095, EC 3.6.1.5). Catalysed by Golgi apyrase: MGL_2670.
  UTP => UDP. UTP + H2O <=> UDP + Orthophosphate (R00159, EC 3.6.1.5). Catalysed by Golgi apyrase: MGL_2670.
  Cytidine => CMP. ATP + Cytidine <=> ADP + CMP (R00513, EC 2.7.1.48). Catalysed by uridine kinase: MGL_1854.
  CMP => Cytidine. CMP + H2O <=> Cytidine + Orthophosphate (R00511, EC 3.1.3.5). Catalysed by 5'-nucleotidase: MGL_0509.
  Cytidine => CMP. UTP + Cytidine <=> UDP + CMP (R00516). Catalysed by uridine kinase: MGL_1854.
  CMP <=> CDP. ATP + CMP <=> ADP + CDP (R00512, EC 2.7.4.14). Catalysed by UMP-CMP kinase: MGL_3976.
  CDP => CMP. CDP + H2O <=> CMP + Orthophosphate (R00514, EC 3.6.1.5). Catalysed by Golgi apyrase: MGL_2670.
  dCMP => dUMP. dCMP + H2O <=> dUMP + Ammonia (R01663, EC 3.5.4.12). Catalysed by dCMP deaminase: MGL_2270.
  dCMP => Deoxycytidine. dCMP + H2O <=> Deoxycytidine + Orthophosphate (R01664, EC 3.1.3.5). Catalysed by 5'-nucleotidase: MGL_0509.
  dCMP <=> dCDP. ATP + dCMP <=> ADP + dCDP (R01665, EC 2.7.4.14). Catalysed by UMP-CMP kinase: MGL_3976.
  2'-Deoxy-5-hydroxymethylcytidine-5'-diphosphate => 2'-Deoxy-5-hydroxymethylcytidine-5'-triphosphate. 2'-Deoxy-5-hydroxymethylcytidine-5'-diphosphate + ATP <=> 2'-Deoxy-5-hydroxymethylcytidine-5'-triphosphate + ADP (R00139, EC 2.7.4.6). Catalysed by nucleoside-diphosphate kinase: MGL_0082, MGL_0723.
  Cytidine => CMP. GTP + Cytidine <=> GDP + CMP (R00517, EC 2.7.1.48). Catalysed by uridine kinase: MGL_1854.
  Cytidine => CMP. dATP + Cytidine <=> dADP + CMP (R01548). Catalysed by uridine kinase: MGL_1854.
  Cytidine => CMP. dGTP + Cytidine <=> dGDP + CMP (R02091). Catalysed by uridine kinase: MGL_1854.
  Cytidine => CMP. dCTP + Cytidine <=> dCDP + CMP (R02371). Catalysed by uridine kinase: MGL_1854.
  Cytidine => CMP. dUTP + Cytidine <=> dUDP + CMP (R02372). Catalysed by uridine kinase: MGL_1854.
  CTP => CDP. CTP + H2O <=> CDP + Orthophosphate (R00569, EC 3.6.1.5). Catalysed by Golgi apyrase: MGL_2670.
  Pseudouridine => Pseudouridine 5'-phosphate. ATP + Pseudouridine <=> ADP + Pseudouridine 5'-phosphate (R03315, EC 2.7.1.83). Catalysed by pseudouridylate synthase / pseudouridine kinase: MGL_0689.

## Compounds on the reference map, across all species
UDP; DNA; RNA; CMP; CTP; L-Glutamine; UTP; Urea; beta-Alanine; UMP; Uracil; CDP; 5-Phospho-alpha-D-ribose 1-diphosphate; Carbamoyl phosphate; Thymine; Thymidine; 3-Oxopropanoate; dCMP; Orotate; Uridine; (S)-Dihydroorotate; dTDP; dTMP; dUMP; Cytosine; Malonate; 5,6-Dihydrouracil; N-Carbamoyl-L-aspartate; dCTP; dTTP; dUTP; Cytidine; Deoxyuridine; 2-Deoxy-D-ribose 1-phosphate; dCDP; Barbiturate; Deoxycytidine; 3',5'-Cyclic CMP; 3-Hydroxypropanoate; Orotidine 5'-phosphate; Pseudouridine 5'-phosphate; (R)-3-Amino-2-methylpropanoate; dUDP; 3'-UMP; Carbamate; Pseudouridine; Methylmalonate; 2',3'-Cyclic CMP; 2',3'-Cyclic UMP; 5-Methylcytosine; 3-Ureidopropionate; 5-Hydroxymethyldeoxycytidylate; 5-Methylbarbiturate; 3'-CMP; P1,P4-Bis(5'-uridyl) tetraphosphate; 2'-Deoxy-5-hydroxymethylcytidine-5'-diphosphate; 2'-Deoxy-5-hydroxymethylcytidine-5'-triphosphate; 3-Oxo-3-ureidopropanoate; (Z)-3-Ureidoacrylate peracid; (Z)-3-Peroxyaminoacrylate; Aminoacrylate; Ureidoacrylate; 3-Oxo-3-ureidoisobutyrate; (R)-5,6-Dihydrothymine; (R)-3-Ureidoisobutyrate; 3',5'-Cyclic UMP

## Modules complete in this genome
  Pyrimidine ribonucleotide biosynthesis, UMP => UDP/UTP,CDP/CTP (M00052)
  Deoxyribonucleotide biosynthesis, ADP/GDP/CDP/UDP => dATP/dGTP/dCTP/dUTP (M00053)
  Pyrimidine deoxyribonucleotide biosynthesis, UDP => dTTP (M00938)

## Related pathways
  Pentose phosphate pathway; Arginine biosynthesis; Alanine, aspartate and glutamate metabolism; Valine, leucine and isoleucine degradation; beta-Alanine metabolism
